Tyrosine metabolism in unclassified Barnesiellaceae (metagenomic species pangenome msp_0702)
Subsystem of Gut microbiome atlas model msp_0702, a genome-scale metabolic model of unclassified Barnesiellaceae (metagenomic species pangenome msp_0702). It holds 7 reactions.
The model file names no subsystems; reactions are grouped by the subsystem or pathway that their identifiers have in BiGG, VMH, KEGG or MetaCyc, so a group may be only a fragment of its pathway.

- H2O + 3-Fumarylpyruvate → Pyruvate + H+ + Fumarate in the cytosol. 3-Fumarylpyruvate acylhydrolase (EC 3.7.1.5), no gene assigned.
- NADH + O2 + H+ + 4-Hydroxyphenylacetate → H2O + NAD + Homoprotocatechuate in the cytosol. 4-hydroxyphenylacetate,NADH:oxygen oxidoreductase (3-hydroxylating) (EC 1.14.13.3), no gene assigned.
- NADH + O2 + H+ + 3-Hydroxyphenylacetate → H2O + NAD + Homoprotocatechuate in the cytosol. 3-Hydroxyphenylacetate,NADH:oxygen oxidoreductase (3-hydroxylating) (EC 1.14.13.3), no gene assigned.
- 5-Carboxymethyl-2-hydroxymuconate → 5-Carboxy-2-oxohept-3-enedioate in the cytosol. 5-Carboxymethyl-2-hydroxymuconate (EC 5.3.3.10), no gene assigned.
- H+ + 5-Carboxy-2-oxohept-3-enedioate → CO2 + 2-Hydroxyhepta-2,4-dienedioate in the cytosol. 5-Oxopent-3-ene-1,2,5-tricarboxylate carboxy-lyase (EC 4.1.1.68), no gene assigned.
- 2-Hydroxyhepta-2,4-dienedioate → 2-Oxohept-3-enedioate in the cytosol. rxn02885 (EC 5.3.3.-), no gene assigned.
- NADH + H+ + 3,4-Dihydroxymandelaldehyde → NAD + 3,4-Dihydroxyphenylethyleneglycol in the cytosol. 3,4-Dihydroxyphenylethyleneglycol:NAD+ oxidoreductase (EC 1.1.1.1), no gene assigned.